O-Antigen nucleotide sugar biosynthesis - Anopheles coustani
KEGG pathway acos00541
Organism: Anopheles coustani (Eukaryotes > Animals > Insects > Diptera)
The steps and any description are KEGG's general ones. This genome's genes are matched to them by orthology.
Only part of this genome's gene assignments is listed here.
Class: Metabolism > Glycan biosynthesis and metabolism

## GDP-L-Fuc biosynthesis, GDP-Man => GDP-L-Fuc (module M01016, complete in this genome)
(1) GDP-mannose => GDP-4-dehydro-6-deoxy-D-mannose. GDP-mannose <=> GDP-4-dehydro-6-deoxy-D-mannose + H2O (R00888, EC 4.2.1.47). Catalysed by GDPmannose 4,6-dehydratase: Gmd (131266944).
(2) GDP-4-dehydro-6-deoxy-D-mannose => GDP-L-fucose. GDP-L-fucose + NADP+ <=> GDP-4-dehydro-6-deoxy-D-mannose + NADPH + H+ (R05692, EC 1.1.1.271). Catalysed by GDP-L-fucose synthase: Gmer (131262316).

## CMP-Neu5Ac/Neu5Gc biosynthesis, animals, UDP-GlcNAc => CMP-Neu5Ac => CMP-Neu5Gc (module M00955, partly present)
(1) UDP-N-acetyl-alpha-D-glucosamine => N-Acetyl-D-mannosamine. Reaction R00414.
(2) N-Acetyl-D-mannosamine => N-Acetyl-D-mannosamine 6-phosphate. Reaction R02705.
(3) N-Acetyl-D-mannosamine 6-phosphate <=> N-Acetylneuraminate 9-phosphate. N-Acetylneuraminate 9-phosphate + Orthophosphate <=> N-Acetyl-D-mannosamine 6-phosphate + Phosphoenolpyruvate + H2O (R04435, EC 2.5.1.56, 2.5.1.57). Catalysed by sialic acid synthase: NANS (131261000).
(4) N-Acetylneuraminate 9-phosphate => N-Acetylneuraminate. N-Acetylneuraminate 9-phosphate + H2O <=> N-Acetylneuraminate + Orthophosphate (R01805, EC 3.1.3.29). Catalysed by N-acylneuraminate-9-phosphatase: 131261207.
(5) N-Acetylneuraminate <=> CMP-N-acetylneuraminate. CTP + N-Acetylneuraminate <=> Diphosphate + CMP-N-acetylneuraminate (R01117, EC 2.7.7.43). Catalysed by N-acylneuraminate/3-deoxy-D-glycero-D-galacto-nononate cytidylyltransferase: Csas (131258662).
(6) CMP-N-acetylneuraminate => CMP-N-glycoloylneuraminate. Reaction R01115.

## Further reactions
UDP-glucose => UDP-glucuronate. UDP-glucose + H2O + 2 NAD+ <=> UDP-glucuronate + 2 NADH + 2 H+ (R00286, EC 1.1.1.22). Catalysed by UDPglucose 6-dehydrogenase: sgl (131266220).
D-Mannose 6-phosphate => 3-Deoxy-D-glycero-D-galacto-non-2-ulopyranosonate 9-phosphate. Phosphoenolpyruvate + D-Mannose 6-phosphate + H2O <=> 3-Deoxy-D-glycero-D-galacto-non-2-ulopyranosonate 9-phosphate + Orthophosphate (R11439, EC 2.5.1.132). Catalysed by sialic acid synthase: NANS.
3-Deoxy-D-glycero-D-galacto-non-2-ulopyranosonate => CMP-3-deoxy-D-glycero-D-galacto-non-2-ulopyranosonate. CTP + 3-Deoxy-D-glycero-D-galacto-non-2-ulopyranosonate <=> Diphosphate + CMP-3-deoxy-D-glycero-D-galacto-non-2-ulopyranosonate (R11441, EC 2.7.7.92). Catalysed by N-acylneuraminate/3-deoxy-D-glycero-D-galacto-nononate cytidylyltransferase: Csas.
D-Mannose 1-phosphate <=> GDP-mannose. GTP + D-Mannose 1-phosphate <=> Diphosphate + GDP-mannose (R00885, EC 2.7.7.13). Catalysed by mannose-1-phosphate guanylyltransferase: Gmppb (131260586).
N-Glycoloyl-neuraminate <=> CMP-N-glycoloylneuraminate. CTP + N-Glycoloyl-neuraminate <=> Diphosphate + CMP-N-glycoloylneuraminate (R04215, EC 2.7.7.43). Catalysed by N-acylneuraminate/3-deoxy-D-glycero-D-galacto-nononate cytidylyltransferase: Csas.
N-Acetylneuraminate => N-Acetyl-D-mannosamine. N-Acetylneuraminate <=> N-Acetyl-D-mannosamine + Pyruvate (R01811, EC 4.1.3.3). Catalysed by N-acetylneuraminate lyase: 131262245.
D-Glucose 1-phosphate <=> UDP-glucose. UTP + D-Glucose 1-phosphate <=> Diphosphate + UDP-glucose (R00289, EC 2.7.7.9). Catalysed by UTP--glucose-1-phosphate uridylyltransferase: UGP (131272192).
N-Acetyl-alpha-D-glucosamine 1-phosphate => UDP-N-acetyl-alpha-D-glucosamine. UTP + N-Acetyl-alpha-D-glucosamine 1-phosphate <=> Diphosphate + UDP-N-acetyl-alpha-D-glucosamine (R00416, EC 2.7.7.23). Catalysed by UDP-N-acetylglucosamine/UDP-N-acetylgalactosamine diphosphorylase: mmy (131267771).

## Modules complete in this genome
GDP-L-Fuc biosynthesis, GDP-Man => GDP-L-Fuc (M01016)
